Ubiquinone and other terpenoid-quinone biosynthesis - Kocuria rhizophila
KEGG pathway krh00130
Organism: Kocuria rhizophila (Prokaryotes > Bacteria > Actinomycetota > Kocuria)
Derived from the reference map by orthology, which does not show that the pathway is active here.
Class: Metabolism > Metabolism of cofactors and vitamins

[Menaquinone biosynthesis, chorismate (+ polyprenyl-PP) => menaquinol (module M00116, partly present)]
Step 1: Chorismate <=> Isochorismate (R01717, EC 5.4.4.2). Catalysed by menaquinone-specific isochorismate synthase: KRH_05420.
Step 2: Isochorismate => 2-Succinyl-5-enolpyruvyl-6-hydroxy-3-cyclohexene-1-carboxylate. Isochorismate + 2-Oxoglutarate <=> 2-Succinyl-5-enolpyruvyl-6-hydroxy-3-cyclohexene-1-carboxylate + CO2 (R08165, EC 2.2.1.9). Catalysed by 2-succinyl-5-enolpyruvyl-6-hydroxy-3-cyclohexene-1-carboxylate synthase: menD (KRH_05390).
Step 3: 2-Succinyl-5-enolpyruvyl-6-hydroxy-3-cyclohexene-1-carboxylate => (1R,6R)-6-Hydroxy-2-succinylcyclohexa-2,4-diene-1-carboxylate. Reaction R08166. No gene is listed for this step.
Step 4: (1R,6R)-6-Hydroxy-2-succinylcyclohexa-2,4-diene-1-carboxylate => 2-Succinylbenzoate. 2-Succinylbenzoate + H2O <=> (1R,6R)-6-Hydroxy-2-succinylcyclohexa-2,4-diene-1-carboxylate (R04031, EC 4.2.1.113). Catalysed by o-succinylbenzoate synthase: menC (KRH_05330).
Step 5: 2-Succinylbenzoate => 2-Succinylbenzoyl-CoA. ATP + 2-Succinylbenzoate + CoA <=> AMP + Diphosphate + 2-Succinylbenzoyl-CoA (R04030, EC 6.2.1.26). Catalysed by o-succinylbenzoate---CoA ligase: menE (KRH_04960).
Step 6: 2-Succinylbenzoyl-CoA <=> 1,4-Dihydroxy-2-naphthoyl-CoA. 2-Succinylbenzoyl-CoA <=> 1,4-Dihydroxy-2-naphthoyl-CoA + H2O (R07263, EC 4.1.3.36). Catalysed by naphthoate synthase: menB (KRH_04970).
Step 7: 1,4-Dihydroxy-2-naphthoyl-CoA => 1,4-Dihydroxy-2-naphthoate. Reaction R07262. No gene is listed for this step.
Step 8: 1,4-Dihydroxy-2-naphthoate + all-trans-Polyprenyl diphosphate => Demethylmenaquinol. all-trans-Polyprenyl diphosphate + 1,4-Dihydroxy-2-naphthoate <=> Demethylmenaquinol + Diphosphate + CO2 (R10757, EC 2.5.1.74). Catalysed by 1,4-dihydroxy-2-naphthoate polyprenyltransferase: menA (KRH_04940).
Step 9: Demethylmenaquinol => Menaquinol. Demethylmenaquinol + S-Adenosyl-L-methionine <=> Menaquinol + S-Adenosyl-L-homocysteine (R09736, EC 2.1.1.163). Catalysed by demethylmenaquinone methyltransferase / 2-methoxy-6-polyprenyl-1,4-benzoquinol methylase: menH (KRH_14350).

[Further reactions]
* 2-Methoxy-6-all-trans-polyprenyl-1,4-benzoquinol => 5-Methoxy-2-methyl-3-(all-trans-polyprenyl)benzene-1,4-diol. S-Adenosyl-L-methionine + 2-Methoxy-6-all-trans-polyprenyl-1,4-benzoquinol <=> S-Adenosyl-L-homocysteine + 5-Methoxy-2-methyl-3-(all-trans-polyprenyl)benzene-1,4-diol (R09737, EC 2.1.1.201). Catalysed by demethylmenaquinone methyltransferase / 2-methoxy-6-polyprenyl-1,4-benzoquinol methylase: menH.
* Phylloquinone => Phylloquinol. Phylloquinone + NADH + H+ <=> Phylloquinol + NAD+ (R03816, EC 1.6.5.2). Catalysed by NAD(P)H dehydrogenase (quinone): KRH_16940.
* Menaquinone => Menaquinol. Menaquinone + H+ + NADH <=> Menaquinol + NAD+ (R02964, EC 1.6.5.2). Catalysed by NAD(P)H dehydrogenase (quinone): KRH_16940.
* 2-Polyprenyl-6-methoxy-1,4-benzoquinone + S-Adenosyl-L-methionine <=> 2-Polyprenyl-3-methyl-6-methoxy-1,4-benzoquinone + S-Adenosyl-L-homocysteine (R08774). Catalysed by demethylmenaquinone methyltransferase / 2-methoxy-6-polyprenyl-1,4-benzoquinol methylase: menH.
